AMP biosynthesis via de novo pathway in Halobellus ruber

Class: Purine metabolism. Proteins placed by automatic annotation (unreviewed entries).

Sub-pathway: AMP from IMP
Step 1 of 2: adenylosuccinate synthase (EC 6.3.4.4). Genes: purA (H5V44_06605, A0A7J9SIL1)
  IMP + L-aspartate + GTP = N(6)-(1,2-dicarboxyethyl)-AMP + GDP + phosphate + 2 H(+) [RHEA:15753]
